A KEGG organism pathway
Organism: Elizabethkingia sp. 2-6 (Prokaryotes > Bacteria > Bacteroidota > Elizabethkingia)
The steps and any description are KEGG's general ones. This genome's genes are matched to them by orthology.

Reaction sequence 1
Step 1: Phosphoenolpyruvate + CO2 => Oxaloacetate. Orthophosphate + Oxaloacetate <=> H2O + Phosphoenolpyruvate + CO2 (R00345, EC 4.1.1.31). Catalysed by phosphoenolpyruvate carboxylase: FCS00_01040.
Step 2: Oxaloacetate => (S)-Malate. (S)-Malate + NAD+ <=> Oxaloacetate + NADH + H+ (R00342, EC 1.1.1.37). Catalysed by malate dehydrogenase: FCS00_07340.

Reaction sequence 2 (genes listed for only part of it)
Step 1: CO2 + D-Ribulose 1,5-bisphosphate => 3-Phospho-D-glycerate. Reaction R00024. No gene is listed for this step.
Step 2: 3-Phospho-D-glycerate => 3-Phospho-D-glyceroyl phosphate. ATP + 3-Phospho-D-glycerate <=> ADP + 3-Phospho-D-glyceroyl phosphate (R01512, EC 2.7.2.3). Catalysed by phosphoglycerate kinase: FCS00_10735.
Step 3: 3-Phospho-D-glyceroyl phosphate => D-Glyceraldehyde 3-phosphate. D-Glyceraldehyde 3-phosphate + Orthophosphate + NAD+ <=> 3-Phospho-D-glyceroyl phosphate + NADH + H+ (R01061, EC 1.2.1.12, 1.2.1.59). Catalysed by glyceraldehyde 3-phosphate dehydrogenase (phosphorylating): gap (FCS00_07650); glyceraldehyde-3-phosphate dehydrogenase (NAD(P)+) (phosphorylating): FCS00_02350. Alternatively: D-Glyceraldehyde 3-phosphate + Orthophosphate + NADP+ <=> 3-Phospho-D-glyceroyl phosphate + NADPH + H+ (R01063, EC 1.2.1.59). Catalysed by glyceraldehyde-3-phosphate dehydrogenase (NAD(P)+) (phosphorylating): FCS00_02350.
Step 4: D-Glyceraldehyde 3-phosphate <=> Glycerone phosphate (R01015, EC 5.3.1.1). Catalysed by triosephosphate isomerase (TIM): FCS00_04480.
Step 5: D-Glyceraldehyde 3-phosphate + Glycerone phosphate => D-Fructose 1,6-bisphosphate. D-Fructose 1,6-bisphosphate <=> Glycerone phosphate + D-Glyceraldehyde 3-phosphate (R01068, EC 4.1.2.13). Catalysed by fructose-bisphosphate aldolase, class II: fbaA (FCS00_11190); fructose-bisphosphate aldolase, class I: FCS00_02360.
Step 6: D-Fructose 1,6-bisphosphate => D-Fructose 6-phosphate. D-Fructose 1,6-bisphosphate + H2O <=> D-Fructose 6-phosphate + Orthophosphate (R00762, EC 3.1.3.11). Catalysed by fructose-1,6-bisphosphatase I: FCS00_15535.
Step 7: D-Fructose 6-phosphate + D-Glyceraldehyde 3-phosphate <=> D-Erythrose 4-phosphate + D-Xylulose 5-phosphate (R01067, EC 2.2.1.1). Catalysed by transketolase: FCS00_15130, FCS00_15135.
Step 8: D-Erythrose 4-phosphate + Glycerone phosphate => Sedoheptulose 1,7-bisphosphate. Sedoheptulose 1,7-bisphosphate <=> Glycerone phosphate + D-Erythrose 4-phosphate (R01829, EC 4.1.2.13). Catalysed by fructose-bisphosphate aldolase, class II: fbaA; fructose-bisphosphate aldolase, class I: FCS00_02360.
Step 9: From the product of step 7: D-Erythrose 4-phosphate + D-Fructose 6-phosphate => Sedoheptulose 7-phosphate + D-Glyceraldehyde 3-phosphate. Sedoheptulose 7-phosphate + D-Glyceraldehyde 3-phosphate <=> D-Erythrose 4-phosphate + D-Fructose 6-phosphate (R08575, EC 2.2.1.2). Catalysed by transaldolase: fsa (FCS00_00020).
Step 10: From the product of step 8: Sedoheptulose 1,7-bisphosphate => Sedoheptulose 7-phosphate. Reaction R01845. No gene is listed for this step.
Step 11: Sedoheptulose 7-phosphate + D-Glyceraldehyde 3-phosphate <=> D-Ribose 5-phosphate + D-Xylulose 5-phosphate (R01641, EC 2.2.1.1). Catalysed by transketolase: FCS00_15130, FCS00_15135.
Step 12: D-Ribose 5-phosphate <=> D-Ribulose 5-phosphate (R01056, EC 5.3.1.6). Catalysed by ribose 5-phosphate isomerase B: rpiB (FCS00_10740).
Step 13: From the product of step 11: D-Xylulose 5-phosphate => D-Ribulose 5-phosphate. D-Ribulose 5-phosphate <=> D-Xylulose 5-phosphate (R01529, EC 5.1.3.1). Catalysed by ribulose-phosphate 3-epimerase: FCS00_19850.
Step 14: D-Ribulose 5-phosphate => D-Ribulose 1,5-bisphosphate. Reaction R01523. No gene is listed for this step.

Further reactions
Oxaloacetate => Phosphoenolpyruvate. ATP + Oxaloacetate <=> ADP + Phosphoenolpyruvate + CO2 (R00341, EC 4.1.1.49). Catalysed by phosphoenolpyruvate carboxykinase (ATP): pckA (FCS00_12270).
(S)-Malate <=> Pyruvate + CO2. (S)-Malate + NADP+ <=> Pyruvate + CO2 + NADPH + H+ (R00216, EC 1.1.1.40). Catalysed by malate dehydrogenase (oxaloacetate-decarboxylating)(NADP+): FCS00_14080.

The pathway described above: Carbon fixation in photosynthetic organisms - Elizabethkingia sp. 2-6
KEGG pathway elz00710
Class: Metabolism > Energy metabolism

Modules complete in this genome
CAM (Crassulacean acid metabolism), dark (M00168)
